Pathway: DNA replication - Pedobacter cryoconitis
KEGG pathway pcm03030
Organism: Pedobacter cryoconitis (Prokaryotes > Bacteria > Bacteroidota > Pedobacter)
The steps and any description are KEGG's general ones. This genome's genes are matched to them by orthology.
Class: Genetic Information Processing > Replication and repair

Genes
AY601_0631: DNA polymerase III subunit epsilon [K02342; EC 2.7.7.7]
AY601_1702: DNA polymerase III subunit epsilon [K02342; EC 2.7.7.7]
AY601_4111: hypothetical protein [K02342; EC 2.7.7.7]
AY601_1508: DNA polymerase III, alpha subunit [K02337; EC 2.7.7.7]
AY601_3405: DNA polymerase III subunit alpha [K02337; EC 2.7.7.7]
AY601_3507: DNA polymerase III subunit gamma/tau [K02343; EC 2.7.7.7]
AY601_4137: DNA polymerase III subunit gamma/tau [K02341; EC 2.7.7.7]
AY601_3245: DNA polymerase III delta subunit [K02340; EC 2.7.7.7]
AY601_0081: DNA polymerase III subunit beta [K02338; EC 2.7.7.7]
AY601_1300: DNA helicase [K02314; EC 5.6.2.3]
AY601_3853: DNA primase [K02316; EC 2.7.7.101]
AY601_3512: hypothetical protein [K03111]
AY601_3991: Single-stranded DNA-binding protein [K03111]
AY601_0352: Ribonuclease HI [K03469; EC 3.1.26.4]
AY601_3780: Ribonuclease HII [K03470; EC 3.1.26.4]
AY601_4297: DNA polymerase I [K02335; EC 2.7.7.7]
AY601_0038: DNA ligase [K01972; EC 6.5.1.2]
